LPS lipid A biosynthesis in Methylobacterium nodulans ORS 2060

Class: Bacterial outer membrane biogenesis. Proteins placed by automatic annotation (unreviewed entries).

Member: UDP-N-acetylglucosamine diphosphorylase (EC 2.7.7.23); glucosamine-1-phosphate N-acetyltransferase (EC 2.3.1.157). Genes: glmU (Mnod_1825, B8IS03)
  N-acetyl-alpha-D-glucosamine 1-phosphate + UTP + H(+) = UDP-N-acetyl-alpha-D-glucosamine + diphosphate [RHEA:13509]
  alpha-D-glucosamine 1-phosphate + acetyl-CoA = N-acetyl-alpha-D-glucosamine 1-phosphate + CoA + H(+) [RHEA:13725]
Member: lipid-A-disaccharide synthase (EC 2.4.1.182). Genes: lpxB (Mnod_1526, B8INJ2)
  a lipid X + a UDP-2-N,3-O-bis[(3R)-3-hydroxyacyl]-alpha-D-glucosamine = a lipid A disaccharide + UDP + H(+) [RHEA:67828]
